Organism: Paramormyrops kingsleyae. Proteins placed by automatic annotation (unreviewed entries).

Member: 4-hydroxybenzoate polyprenyltransferase (EC 2.5.1.39). Genes: ENSPKIG00000012639.1 (A0A3B3SQJ3)
  menadiol + (2E,6E,10E)-geranylgeranyl diphosphate = menaquinol-4 + diphosphate [RHEA:74083]
  all-trans-decaprenyl diphosphate + 4-hydroxybenzoate = 4-hydroxy-3-(all-trans-decaprenyl)benzoate + diphosphate [RHEA:44564]

Pathway: menaquinone biosynthesis (quinol/quinone metabolism) in Paramormyrops kingsleyae.
